Path2Models BMID000000141064: Isoquinoline alkaloid biosynthesis
Organism: Pectobacterium wasabiae (strain WPP163)
2 reactions and 4 genes.
The model assigns no subsystems; reactions are grouped by the KEGG pathway of their KEGG reaction, so a group may be only a fragment of its pathway. Arrows are two-way because the pipeline did not curate directions.

reaction | equation | compartment | EC | gene rule | PMID
MNXR32524_i: L-tyrosine:2-oxoglutarate aminotransferase | 2-oxoglutarate + L-tyrosine zwitterion <=> 3-(4-hydroxyphenyl)pyruvate + L-glutamate | intracellular | 2.6.1.1, 2.6.1.5, 2.6.1.57, 2.6.1.9 | Pecwa_2055 or Pecwa_2010 or Pecwa_2352 or Pecwa_3642 | -
MNXR14134_i: L-Tyrosine:oxygen oxidoreductase (deaminating) | H(+) + H2O + dioxygen + L-tyrosine zwitterion <=> H(+) + NH4(+) + 3-(4-hydroxyphenyl)pyruvate + hydrogen peroxide | intracellular | 1.4.3.2 | Pecwa_2010 or Pecwa_2055 or Pecwa_2352 or Pecwa_3642 | -

Genes: Pecwa_2055, Pecwa_2010, Pecwa_2352, Pecwa_3642